MapMan bin: Cell cycle > mitosis and meiosis > chromosome segregation
Species: Galdieria sulphuraria
Database: MapMan bin assignment (Mercator4 X4, Ensembl Plants 39)
Identifier: 13.3.3
Parent bin: Cell cycle > mitosis and meiosis
Child terms with annotated genes: Cell cycle > mitosis and meiosis > chromosome segregation > kinetochore proteins (5); Cell cycle > mitosis and meiosis > chromosome segregation > Kinesin-13 microtubule destabilizing motor protein (2)

Cell cycle > mitosis and meiosis > chromosome segregation > kinetochore proteins (5):
Gasu_59730, Gasu_36030, Gasu_31060, Gasu_33760, Gasu_00260

Cell cycle > mitosis and meiosis > chromosome segregation > Kinesin-13 microtubule destabilizing motor protein (2):
- Gasu_58020 (kinesin family member)
- Gasu_28290 (kinesin family member)
